L-tryptophan biosynthesis in Microvirga lupini

Class: Amino-acid biosynthesis. Proteins placed by automatic annotation (unreviewed entries).

Sub-pathway: L-tryptophan from chorismate
Step 1 of 5: anthranilate synthase (EC 4.1.3.27). Genes: trpE (FHR70_003034, A0A7W4YY73)
  chorismate + L-glutamine = anthranilate + pyruvate + L-glutamate + H(+) [RHEA:21732]
Step 2 of 5: anthranilate phosphoribosyltransferase (EC 2.4.2.18). Genes: trpD (FHR70_003032, A0A7W4VNL6)
  N-(5-phospho-beta-D-ribosyl)anthranilate + diphosphate = 5-phospho-alpha-D-ribose 1-diphosphate + anthranilate [RHEA:11768]
Step 3 of 5: phosphoribosylanthranilate isomerase (EC 5.3.1.24). Genes: trpF (FHR70_003225, A0A7W4VMW9)
  N-(5-phospho-beta-D-ribosyl)anthranilate = 1-(2-carboxyphenylamino)-1-deoxy-D-ribulose 5-phosphate [RHEA:21540]
Step 4 of 5: indole-3-glycerol-phosphate synthase (EC 4.1.1.48). Genes: trpC (FHR70_003031, A0A7W4VN94)
  1-(2-carboxyphenylamino)-1-deoxy-D-ribulose 5-phosphate + H(+) = (1S,2R)-1-C-(indol-3-yl)glycerol 3-phosphate + CO2 + H2O [RHEA:23476]
Step 5 of 5: tryptophan synthase (EC 4.2.1.20). Genes: trpB (FHR70_003226, A0A7W4VNS1), trpA (FHR70_003228, A0A7W4VNW9)
  (1S,2R)-1-C-(indol-3-yl)glycerol 3-phosphate + L-serine = D-glyceraldehyde 3-phosphate + L-tryptophan + H2O [RHEA:10532]
